# GROWTH RETARDATION, INTELLECTUAL DEVELOPMENTAL DISORDER, HYPOTONIA, AND HEPATOPATHY

Organism: Mus musculus
Source: Rat Genome Database disease ontology annotations
Evidence codes: ISO sequence orthology

An autosomal recessive multisystem disorder characterized by intellectual disability, poor overall growth, hypotonia, and variable liver dysfunction. GRIDHH is caused by compound heterozygous mutation in the IARS gene on chromosome 9q21. (OMIM)

Genes annotated directly (1):
- Iars1 (isoleucyl-tRNA synthetase 1): ISO from OMIM; ISO from ClinVar PMID:24706940

Identifier: DOID:9002230
Synonyms: GRIDHH; IARS1-related condition
Parent terms: is a intellectual disability; is a liver disease; is a Muscle Hypotonia; is a Growth Disorders
